Organism: Lupinus albus
Source: MapMan bin assignment (PLAZA 5.0)

Genes assigned to this bin (135):
Lalb_Chr01g0000021, Lalb_Chr01g0000501, Lalb_Chr01g0003371, Lalb_Chr01g0019171, Lalb_Chr01g0021241, Lalb_Chr02g0140891, Lalb_Chr02g0145251, Lalb_Chr02g0147511, Lalb_Chr02g0148031, Lalb_Chr02g0153091, Lalb_Chr02g0153541, Lalb_Chr02g0158761, Lalb_Chr02g0158781, Lalb_Chr02g0160301, Lalb_Chr02g0160311, Lalb_Chr02g0160321, Lalb_Chr02g0160331, Lalb_Chr03g0036031, Lalb_Chr04g0248701, Lalb_Chr04g0252741, Lalb_Chr04g0253861, Lalb_Chr04g0255491, Lalb_Chr04g0263791, Lalb_Chr05g0212521, Lalb_Chr05g0216321,
Lalb_Chr05g0223381, Lalb_Chr05g0225151, Lalb_Chr06g0160871, Lalb_Chr07g0178101, Lalb_Chr07g0178401, Lalb_Chr07g0186161, Lalb_Chr07g0187011, Lalb_Chr07g0187161, Lalb_Chr07g0188711, Lalb_Chr07g0188761, Lalb_Chr07g0189771, Lalb_Chr08g0233261, Lalb_Chr08g0233361, Lalb_Chr08g0233791, Lalb_Chr08g0240501, Lalb_Chr08g0241081, Lalb_Chr08g0241091, Lalb_Chr08g0241111, Lalb_Chr09g0322021, Lalb_Chr09g0325831, Lalb_Chr09g0326011, Lalb_Chr10g0092761, Lalb_Chr10g0097631, Lalb_Chr10g0097641, Lalb_Chr10g0098411,
Lalb_Chr10g0099081, Lalb_Chr10g0099091, Lalb_Chr10g0101141, Lalb_Chr10g0102161, Lalb_Chr10g0102741, Lalb_Chr10g0106761, Lalb_Chr11g0062091, Lalb_Chr11g0064831, Lalb_Chr11g0072951, Lalb_Chr11g0073241, Lalb_Chr13g0294081, Lalb_Chr13g0294561, Lalb_Chr13g0302721, Lalb_Chr13g0302741, Lalb_Chr13g0303161, Lalb_Chr15g0085881, Lalb_Chr15g0085891, Lalb_Chr15g0086371, Lalb_Chr15g0086381, Lalb_Chr15g0086391, Lalb_Chr15g0086401, Lalb_Chr15g0086411, Lalb_Chr15g0086421, Lalb_Chr15g0086541, Lalb_Chr15g0087771,
Lalb_Chr15g0087791, Lalb_Chr16g0381531, Lalb_Chr17g0336821, Lalb_Chr17g0340061, Lalb_Chr17g0340071, Lalb_Chr17g0340811, Lalb_Chr17g0341381, Lalb_Chr17g0341391, Lalb_Chr17g0343341, Lalb_Chr17g0344511, Lalb_Chr18g0053561, Lalb_Chr18g0054231, Lalb_Chr18g0054421, Lalb_Chr18g0054431, Lalb_Chr18g0054441, Lalb_Chr18g0054491, Lalb_Chr18g0054831, Lalb_Chr18g0054871, Lalb_Chr18g0054971, Lalb_Chr18g0056611, Lalb_Chr18g0056631, Lalb_Chr18g0056661, Lalb_Chr18g0056681, Lalb_Chr18g0056701, Lalb_Chr18g0056721,
Lalb_Chr18g0056741, Lalb_Chr18g0056751, Lalb_Chr18g0056771, Lalb_Chr19g0131171, Lalb_Chr19g0140231, Lalb_Chr20g0118971, Lalb_Chr20g0118981, Lalb_Chr20g0118991, Lalb_Chr20g0119001, Lalb_Chr20g0119011, Lalb_Chr20g0119021, Lalb_Chr20g0119031, Lalb_Chr20g0119041, Lalb_Chr20g0119051, Lalb_Chr20g0119061, Lalb_Chr20g0119071, Lalb_Chr20g0119081, Lalb_Chr20g0119091, Lalb_Chr20g0119101, Lalb_Chr20g0119111, Lalb_Chr20g0122781, Lalb_Chr21g0307931, Lalb_Chr21g0307941, Lalb_Chr21g0307951, Lalb_Chr21g0310031,
Lalb_Chr21g0310481, Lalb_Chr21g0313611, Lalb_Chr21g0316521, Lalb_Chr21g0318221, Lalb_Chr21g0318231, Lalb_Chr23g0265491, Lalb_Chr23g0265801, Lalb_Chr23g0266321, Lalb_Chr23g0270711, Lalb_Chr23g0271471

MapMan bin: RNA biosynthesis > transcriptional regulation > transcription factor (MADS/AGL)
Identifier: 15.5.14
Parent bin: RNA biosynthesis > transcriptional regulation
